16bestgem Undaria pinnatifida, a genome-scale metabolic model of Undaria pinnatifida: subsystems with one or two reactions (part 4 of 10)

- ATP + dADP -> ADP + dATP in the cytosol. ATP:nucleoside-diphosphate phosphatransferase, encoded by (UNPIN0029CG0330) or (UNPIN0043CG0060) or (UNPIN0098CG0240) or (UNPIN0188CG0270) or (UNPIN0006CG0570) or (UNPIN1489CG0030) or (UNPIN0025CG0280) or (UNPIN0001CG0490) or (UNPIN1599CG0050) or (UNPIN0675CG0070) or (UNPIN0007CG0140) or (UNPIN1254CG0010) or (UNPIN0497CG0040 and UNPIN2367CG0020) or (UNPIN0188CG0270 and UNPIN0007CG0140) or (UNPIN0675CG0070 and UNPIN1254CG0010) or (UNPIN0002CG0710) or (UNPIN0848CG0030 and UNPIN0159CG0240) or (UNPIN1489CG0030 and UNPIN1254CG0010 and UNPIN0032CG0280 and UNPIN0025CG0280 and UNPIN0675CG0070) or (UNPIN0006CG0570 and UNPIN0497CG0040 and UNPIN2367CG0020) or (UNPIN2265CG0010) or (UNPIN1599CG0040).
- ATP + dGDP -> ADP + dGTP in the cytosol. ATP:nucleoside-diphosphate phosphatransferase, encoded by (UNPIN0497CG0040 and UNPIN2367CG0020) or (UNPIN0001CG0490) or (UNPIN0006CG0570) or (UNPIN0098CG0240) or (UNPIN1254CG0010) or (UNPIN0029CG0330) or (UNPIN0007CG0140) or (UNPIN0188CG0270) or (UNPIN1599CG0050) or (UNPIN0025CG0280) or (UNPIN0675CG0070) or (UNPIN0043CG0060) or (UNPIN0188CG0270 and UNPIN0007CG0140) or (UNPIN1489CG0030) or (UNPIN0002CG0710) or (UNPIN0848CG0030 and UNPIN0159CG0240) or (UNPIN1489CG0030 and UNPIN1254CG0010 and UNPIN0032CG0280 and UNPIN0025CG0280 and UNPIN0675CG0070) or (UNPIN0006CG0570 and UNPIN0497CG0040 and UNPIN2367CG0020) or (UNPIN0675CG0070 and UNPIN1254CG0010) or (UNPIN1599CG0040) or (UNPIN2265CG0010).
Subsystem: purine deoxyribonucleosides salvage

- S-adenosyl-L-methionine + (8S)-8-amino-7-oxononanoate <-> S-adenosyl-4-methylsulfanyl-2-oxobutanoate + (7R,8S)-diaminononanoate in the cytosol. S-Adenosyl-L-methionine:8-amino-7-oxononanoate aminotransferase, encoded by (UNPIN0035CG0240) or (UNPIN0805CG0110) or (UNPIN0534CG0120) or (UNPIN0165CG0190) or (UNPIN0035CG0230).
- (7R,8S)-diaminononanoate + CO2 + ATP -> dethiobiotin + phosphate + ADP + 3 H+ in the cytosol. 7,8-Diaminononanoate:carbon-dioxide cyclo-ligase, encoded by (UNPIN0165CG0190) or (UNPIN0534CG0120) or (UNPIN0035CG0240) or (UNPIN0805CG0110) or (UNPIN0035CG0230).
Subsystem: biotin biosynthesis from 8-amino-7-oxononanoate I

- 2-dehydro-3-deoxy-D-galactonate 6-phosphate <-> D-glyceraldehyde 3-phosphate + pyruvate in the cytosol. 2-Dehydro-3-deoxy-D-galactonate-6-phosphate, encoded by UNPIN0021CG0490.
Subsystem: D-galactonate degradation

- 2-dehydro-3-deoxy-D-galactonate 6-phosphate <-> D-glyceraldehyde 3-phosphate + pyruvate in the cytosol. 2-Dehydro-3-deoxy-D-galactonate-6-phosphate, encoded by UNPIN0021CG0490.
Subsystem: L-glucose degradation

- an [eIF5A-precursor]-deoxyhypusine + dioxygen + a reduced two electron carrier -> an [eIF5A]-hypusine + H2O + an oxidized electron carrier in the cytosol. deoxyhypusine dioxygenase, encoded by (UNPIN0576CG0010 and UNPIN0963CG0010) or (UNPIN1363CG0030).
Subsystem: hypusine biosynthesis

- (7R,8S)-diaminononanoate + CO2 + ATP -> dethiobiotin + phosphate + ADP + 3 H+ in the cytosol. 7,8-Diaminononanoate:carbon-dioxide cyclo-ligase, encoded by (UNPIN0165CG0190) or (UNPIN0534CG0120) or (UNPIN0035CG0240) or (UNPIN0805CG0110) or (UNPIN0035CG0230).
Subsystem: biotin biosynthesis from 8-amino-7-oxononanoate II

- GDP + a reduced thioredoxin -> dGDP + an oxidized thioredoxin + H2O in the cytosol. GDPREDUCT-RXN, encoded by (UNPIN0658CG0020 and UNPIN0668CG0030 and UNPIN0032CG0410) or (UNPIN1254CG0010) or (UNPIN0037CG0160) or (UNPIN0025CG0280) or (UNPIN0658CG0020 and UNPIN0668CG0030) or (UNPIN0032CG0280) or (UNPIN0675CG0070) or (UNPIN0001CG0560) or (UNPIN0032CG0410) or (UNPIN0039CG0040) or (UNPIN1489CG0030) or (UNPIN1489CG0030 and UNPIN1254CG0010 and UNPIN0032CG0280 and UNPIN0025CG0280 and UNPIN0675CG0070) or (UNPIN0675CG0070 and UNPIN1254CG0010) or (UNPIN2265CG0010).
- ATP + dGDP -> ADP + dGTP in the cytosol. ATP:nucleoside-diphosphate phosphatransferase, encoded by (UNPIN0497CG0040 and UNPIN2367CG0020) or (UNPIN0001CG0490) or (UNPIN0006CG0570) or (UNPIN0098CG0240) or (UNPIN1254CG0010) or (UNPIN0029CG0330) or (UNPIN0007CG0140) or (UNPIN0188CG0270) or (UNPIN1599CG0050) or (UNPIN0025CG0280) or (UNPIN0675CG0070) or (UNPIN0043CG0060) or (UNPIN0188CG0270 and UNPIN0007CG0140) or (UNPIN1489CG0030) or (UNPIN0002CG0710) or (UNPIN0848CG0030 and UNPIN0159CG0240) or (UNPIN1489CG0030 and UNPIN1254CG0010 and UNPIN0032CG0280 and UNPIN0025CG0280 and UNPIN0675CG0070) or (UNPIN0006CG0570 and UNPIN0497CG0040 and UNPIN2367CG0020) or (UNPIN0675CG0070 and UNPIN1254CG0010) or (UNPIN1599CG0040) or (UNPIN2265CG0010).
Subsystem: guanosine deoxyribonucleotides de novo biosynthesis I

- 2-chloro-trans-dienelactone + H2O -> 2-chloromaleylacetate + H+ in the cytosol. DIENELACHYDRO-RXN, encoded by (UNPIN0509CG0060) or (UNPIN0180CG0060 and UNPIN1844CG0030 and UNPIN1844CG0010 and UNPIN1844CG0020 and UNPIN0180CG0070) or (UNPIN0080CG0050).
Subsystem: 1,4-dichlorobenzene degradation

- (+)-dihydrokaempferol + NADPH + H+ -> (2R,3S,4S)-leucopelargonidin + NADP+ in the cytosol. cis-3,4-leucopelargonidin:NADP+ 4-oxidoreductase, encoded by UNPIN0002CG0760.
- (+)-taxifolin + NADPH + 2 H+ -> (2R,3S,4S)-leucocyanidin + NADP+ in the cytosol. leucocyanidin:NADP+ 4-oxidoreductase, encoded by UNPIN0002CG0760.
Subsystem: leucopelargonidin and leucocyanidin biosynthesis

- (R)-lactate + NAD+ <-> pyruvate + NADH + H+ in the cytosol. (R)-Lactate:NAD+ oxidoreductase, encoded by (UNPIN0084CG0250) or (UNPIN0280CG0030) or (UNPIN0425CG0040) or (UNPIN0175CG0120) or (UNPIN0657CG0050).
Subsystem: vancomycin resistance I

- (R)-lactate + NAD+ <-> pyruvate + NADH + H+ in the cytosol. (R)-Lactate:NAD+ oxidoreductase, encoded by (UNPIN0084CG0250) or (UNPIN0280CG0030) or (UNPIN0425CG0040) or (UNPIN0175CG0120) or (UNPIN0657CG0050).
Subsystem: PWY-8274

- a di-trans, poly-cis-polyprenol + NADPH + H+ -> a dolichol + NADP+ in the cytosol. RXN-9971, encoded by UNPIN0274CG0090.
- a dolichol + CTP -> a dolichyl phosphate + CDP + H+ in the cytosol. CTP:dolichol O-phosphotransferase, encoded by UNPIN1614CG0020.
Subsystem: dolichol and dolichyl phosphate biosynthesis

- dTDP-α-D-glucose -> dTDP-4-dehydro-6-deoxy-α-D-glucopyranose + H2O in the cytosol. dTDPglucose 4,6-hydro-lyase, encoded by (UNPIN0202CG0100) or (UNPIN0177CG0300) or (UNPIN0026CG0020) or (UNPIN2273CG0010 and UNPIN3400CG0010 and UNPIN0632CG0030 and UNPIN0177CG0300) or (UNPIN2273CG0010 and UNPIN3400CG0010 and UNPIN0632CG0030 and UNPIN0245CG0100 and UNPIN0177CG0300).
- dTDP-4-dehydro-6-deoxy-α-D-glucopyranose -> dTDP-4-dehydro-β-L-rhamnose in the cytosol. dTDP-4-dehydrorhamnose 3,5-epimerase, encoded by UNPIN0026CG0020.
Subsystem: dTDP-L-daunosamine biosynthesis

- dTDP-α-D-glucose -> dTDP-4-dehydro-6-deoxy-α-D-glucopyranose + H2O in the cytosol. dTDPglucose 4,6-hydro-lyase, encoded by (UNPIN0202CG0100) or (UNPIN0177CG0300) or (UNPIN0026CG0020) or (UNPIN2273CG0010 and UNPIN3400CG0010 and UNPIN0632CG0030 and UNPIN0177CG0300) or (UNPIN2273CG0010 and UNPIN3400CG0010 and UNPIN0632CG0030 and UNPIN0245CG0100 and UNPIN0177CG0300).
- dTDP-4-dehydro-6-deoxy-α-D-glucopyranose -> dTDP-4-dehydro-β-L-rhamnose in the cytosol. dTDP-4-dehydrorhamnose 3,5-epimerase, encoded by UNPIN0026CG0020.
Subsystem: dTDP-4-O-demethyl-beta-L-noviose biosynthesis

- dTDP-α-D-glucose -> dTDP-4-dehydro-6-deoxy-α-D-glucopyranose + H2O in the cytosol. dTDPglucose 4,6-hydro-lyase, encoded by (UNPIN0202CG0100) or (UNPIN0177CG0300) or (UNPIN0026CG0020) or (UNPIN2273CG0010 and UNPIN3400CG0010 and UNPIN0632CG0030 and UNPIN0177CG0300) or (UNPIN2273CG0010 and UNPIN3400CG0010 and UNPIN0632CG0030 and UNPIN0245CG0100 and UNPIN0177CG0300).
Subsystem: dTDP-L-olivose biosynthesis

- dTDP-α-D-glucose -> dTDP-4-dehydro-6-deoxy-α-D-glucopyranose + H2O in the cytosol. dTDPglucose 4,6-hydro-lyase, encoded by (UNPIN0202CG0100) or (UNPIN0177CG0300) or (UNPIN0026CG0020) or (UNPIN2273CG0010 and UNPIN3400CG0010 and UNPIN0632CG0030 and UNPIN0177CG0300) or (UNPIN2273CG0010 and UNPIN3400CG0010 and UNPIN0632CG0030 and UNPIN0245CG0100 and UNPIN0177CG0300).
Subsystem: dTDP-D-beta-fucofuranose biosynthesis

- dTDP-α-D-glucose -> dTDP-4-dehydro-6-deoxy-α-D-glucopyranose + H2O in the cytosol. dTDPglucose 4,6-hydro-lyase, encoded by (UNPIN0202CG0100) or (UNPIN0177CG0300) or (UNPIN0026CG0020) or (UNPIN2273CG0010 and UNPIN3400CG0010 and UNPIN0632CG0030 and UNPIN0177CG0300) or (UNPIN2273CG0010 and UNPIN3400CG0010 and UNPIN0632CG0030 and UNPIN0245CG0100 and UNPIN0177CG0300).
Subsystem: dTDP-D-ravidosamine and dTDP-4-acetyl-D-ravidosamine biosynthesis

- dTDP-α-D-glucose -> dTDP-4-dehydro-6-deoxy-α-D-glucopyranose + H2O in the cytosol. dTDPglucose 4,6-hydro-lyase, encoded by (UNPIN0202CG0100) or (UNPIN0177CG0300) or (UNPIN0026CG0020) or (UNPIN2273CG0010 and UNPIN3400CG0010 and UNPIN0632CG0030 and UNPIN0177CG0300) or (UNPIN2273CG0010 and UNPIN3400CG0010 and UNPIN0632CG0030 and UNPIN0245CG0100 and UNPIN0177CG0300).
Subsystem: dTDP-3-acetamido-3,6-dideoxy-alpha-D-glucose biosynthesis

- dTDP-α-D-glucose -> dTDP-4-dehydro-6-deoxy-α-D-glucopyranose + H2O in the cytosol. dTDPglucose 4,6-hydro-lyase, encoded by (UNPIN0202CG0100) or (UNPIN0177CG0300) or (UNPIN0026CG0020) or (UNPIN2273CG0010 and UNPIN3400CG0010 and UNPIN0632CG0030 and UNPIN0177CG0300) or (UNPIN2273CG0010 and UNPIN3400CG0010 and UNPIN0632CG0030 and UNPIN0245CG0100 and UNPIN0177CG0300).
Subsystem: dTDP-3-acetamido-alpha-D-fucose biosynthesis

- dTDP-α-D-glucose -> dTDP-4-dehydro-6-deoxy-α-D-glucopyranose + H2O in the cytosol. dTDPglucose 4,6-hydro-lyase, encoded by (UNPIN0202CG0100) or (UNPIN0177CG0300) or (UNPIN0026CG0020) or (UNPIN2273CG0010 and UNPIN3400CG0010 and UNPIN0632CG0030 and UNPIN0177CG0300) or (UNPIN2273CG0010 and UNPIN3400CG0010 and UNPIN0632CG0030 and UNPIN0245CG0100 and UNPIN0177CG0300).
- dTDP-4-amino-4,6-dideoxy-α-D-galactose + 2-oxoglutarate <-> dTDP-4-dehydro-6-deoxy-α-D-glucopyranose + L-glutamate in the cytosol. dTDP-4-amino-4,6-dideoxy-D-galactose:2-oxoglutarate aminotransferase, encoded by UNPIN2079CG0030 and UNPIN0233CG0240.
Subsystem: dTDP-N-acetylthomosamine biosynthesis

- dTDP-α-D-glucose -> dTDP-4-dehydro-6-deoxy-α-D-glucopyranose + H2O in the cytosol. dTDPglucose 4,6-hydro-lyase, encoded by (UNPIN0202CG0100) or (UNPIN0177CG0300) or (UNPIN0026CG0020) or (UNPIN2273CG0010 and UNPIN3400CG0010 and UNPIN0632CG0030 and UNPIN0177CG0300) or (UNPIN2273CG0010 and UNPIN3400CG0010 and UNPIN0632CG0030 and UNPIN0245CG0100 and UNPIN0177CG0300).
Subsystem: dTDP-D-desosamine biosynthesis

- dTDP-α-D-glucose -> dTDP-4-dehydro-6-deoxy-α-D-glucopyranose + H2O in the cytosol. dTDPglucose 4,6-hydro-lyase, encoded by (UNPIN0202CG0100) or (UNPIN0177CG0300) or (UNPIN0026CG0020) or (UNPIN2273CG0010 and UNPIN3400CG0010 and UNPIN0632CG0030 and UNPIN0177CG0300) or (UNPIN2273CG0010 and UNPIN3400CG0010 and UNPIN0632CG0030 and UNPIN0245CG0100 and UNPIN0177CG0300).
Subsystem: dTDP-D-olivose, dTDP-D-oliose and dTDP-D-mycarose biosynthesis

- dTDP-α-D-glucose -> dTDP-4-dehydro-6-deoxy-α-D-glucopyranose + H2O in the cytosol. dTDPglucose 4,6-hydro-lyase, encoded by (UNPIN0202CG0100) or (UNPIN0177CG0300) or (UNPIN0026CG0020) or (UNPIN2273CG0010 and UNPIN3400CG0010 and UNPIN0632CG0030 and UNPIN0177CG0300) or (UNPIN2273CG0010 and UNPIN3400CG0010 and UNPIN0632CG0030 and UNPIN0245CG0100 and UNPIN0177CG0300).
Subsystem: dTDP-L-megosamine biosynthesis

- dTDP-α-D-glucose -> dTDP-4-dehydro-6-deoxy-α-D-glucopyranose + H2O in the cytosol. dTDPglucose 4,6-hydro-lyase, encoded by (UNPIN0202CG0100) or (UNPIN0177CG0300) or (UNPIN0026CG0020) or (UNPIN2273CG0010 and UNPIN3400CG0010 and UNPIN0632CG0030 and UNPIN0177CG0300) or (UNPIN2273CG0010 and UNPIN3400CG0010 and UNPIN0632CG0030 and UNPIN0245CG0100 and UNPIN0177CG0300).
Subsystem: dTDP-6-deoxy-alpha-D-allose biosynthesis

- dTDP-α-D-glucose -> dTDP-4-dehydro-6-deoxy-α-D-glucopyranose + H2O in the cytosol. dTDPglucose 4,6-hydro-lyase, encoded by (UNPIN0202CG0100) or (UNPIN0177CG0300) or (UNPIN0026CG0020) or (UNPIN2273CG0010 and UNPIN3400CG0010 and UNPIN0632CG0030 and UNPIN0177CG0300) or (UNPIN2273CG0010 and UNPIN3400CG0010 and UNPIN0632CG0030 and UNPIN0245CG0100 and UNPIN0177CG0300).
Subsystem: dTDP-D-forosamine biosynthesis

- dTDP-α-D-glucose -> dTDP-4-dehydro-6-deoxy-α-D-glucopyranose + H2O in the cytosol. dTDPglucose 4,6-hydro-lyase, encoded by (UNPIN0202CG0100) or (UNPIN0177CG0300) or (UNPIN0026CG0020) or (UNPIN2273CG0010 and UNPIN3400CG0010 and UNPIN0632CG0030 and UNPIN0177CG0300) or (UNPIN2273CG0010 and UNPIN3400CG0010 and UNPIN0632CG0030 and UNPIN0245CG0100 and UNPIN0177CG0300).
Subsystem: dTDP-alpha-D-mycaminose biosynthesis

- dTDP-α-D-glucose -> dTDP-4-dehydro-6-deoxy-α-D-glucopyranose + H2O in the cytosol. dTDPglucose 4,6-hydro-lyase, encoded by (UNPIN0202CG0100) or (UNPIN0177CG0300) or (UNPIN0026CG0020) or (UNPIN2273CG0010 and UNPIN3400CG0010 and UNPIN0632CG0030 and UNPIN0177CG0300) or (UNPIN2273CG0010 and UNPIN3400CG0010 and UNPIN0632CG0030 and UNPIN0245CG0100 and UNPIN0177CG0300).
Subsystem: dTDP-beta-L-digitoxose biosynthesis

- dTDP-α-D-glucose -> dTDP-4-dehydro-6-deoxy-α-D-glucopyranose + H2O in the cytosol. dTDPglucose 4,6-hydro-lyase, encoded by (UNPIN0202CG0100) or (UNPIN0177CG0300) or (UNPIN0026CG0020) or (UNPIN2273CG0010 and UNPIN3400CG0010 and UNPIN0632CG0030 and UNPIN0177CG0300) or (UNPIN2273CG0010 and UNPIN3400CG0010 and UNPIN0632CG0030 and UNPIN0245CG0100 and UNPIN0177CG0300).
Subsystem: dTDP-L-mycarose biosynthesis

- dTDP-α-D-glucose -> dTDP-4-dehydro-6-deoxy-α-D-glucopyranose + H2O in the cytosol. dTDPglucose 4,6-hydro-lyase, encoded by (UNPIN0202CG0100) or (UNPIN0177CG0300) or (UNPIN0026CG0020) or (UNPIN2273CG0010 and UNPIN3400CG0010 and UNPIN0632CG0030 and UNPIN0177CG0300) or (UNPIN2273CG0010 and UNPIN3400CG0010 and UNPIN0632CG0030 and UNPIN0245CG0100 and UNPIN0177CG0300).
Subsystem: dTDP-beta-L-4-epi-vancosamine biosynthesis

- dTDP-α-D-glucose -> dTDP-4-dehydro-6-deoxy-α-D-glucopyranose + H2O in the cytosol. dTDPglucose 4,6-hydro-lyase, encoded by (UNPIN0202CG0100) or (UNPIN0177CG0300) or (UNPIN0026CG0020) or (UNPIN2273CG0010 and UNPIN3400CG0010 and UNPIN0632CG0030 and UNPIN0177CG0300) or (UNPIN2273CG0010 and UNPIN3400CG0010 and UNPIN0632CG0030 and UNPIN0245CG0100 and UNPIN0177CG0300).
Subsystem: dTDP-N-acetylviosamine biosynthesis

- dUTP + H2O -> H+ + dUMP + diphosphate in the cytosol. nucleotide diphosphatase, encoded by (UNPIN0091CG0230) or (UNPIN0003CG0220) or (UNPIN1945CG0010 and UNPIN0684CG0010) or (UNPIN0060CG0300) or (UNPIN0003CG0210) or (UNPIN0105CG0120 and UNPIN2679CG0030 and UNPIN0061CG0360) or (UNPIN2994CG0020 and UNPIN0453CG0040) or (UNPIN0081CG0190) or (UNPIN0655CG0040) or (UNPIN0286CG0090) or (UNPIN1945CG0010) or (UNPIN0250CG0120) or (UNPIN2994CG0020) or (UNPIN0117CG0090) or (UNPIN0045CG0240) or (UNPIN0113CG0020) or (UNPIN1408CG0050 and UNPIN0641CG0070) or (UNPIN0060CG0310).
Subsystem: pyrimidine deoxyribonucleotides dephosphorylation

- pyruvate + D-glyceraldehyde 3-phosphate + H+ -> 1-deoxy-D-xylulose 5-phosphate + CO2 in the cytosol. 1-Deoxy-D-xylulose-5-phosphate pyruvate-lyase (carboxylating), encoded by (UNPIN0279CG0150) or (UNPIN0139CG0130 and UNPIN2308CG0030) or (UNPIN0354CG0140).
- 1-deoxy-D-xylulose 5-phosphate + 2-iminoacetate + a thiocarboxylated-[ThiS sulfur-carrier protein] -> 2-[(2R,5Z)-2-carboxy-4-methylthiazol-5(2H)-ylidene]ethyl phosphate + 2 H2O + a [ThiS sulfur-carrier protein] in the cytosol. thiazole synthase, encoded by predicted_A_nodosum_M_contig2489_44_1_vs_UNPIN3877;predicted_C_linearis_contig152_3444_1_vs_UNPIN3877;predicted_S_latissima_F_contig3953_11042_1_vs_UNPIN3877;predicted_S_latissima_F_contig4550_12020_1_vs_UNPIN3877;predicted_C_linearis_contig159_3536_1_vs_UNPIN3877;predicted_EGB11989_vs_UNPIN3877;predicted_F_serratus_M_contig5185_15183_1_vs_UNPIN3877;predicted_E_siliculosus_1a_M_contig214_6674_1_vs_UNPIN3877;predicted_D_herbacea_M_contig1204_1540_1_vs_UNPIN3877;predicted_E_crouaniorum_2c_M_contig251_7723_1_vs_UNPIN3877.
Subsystem: thiazole component of thiamine diphosphate biosynthesis II

- a (3Z)-alk-3-enoyl-CoA <-> a (2E)-2-enoyl-CoA in the cytosol. Acetylene-allene isomerase, encoded by (UNPIN0113CG0190) or (UNPIN0077CG0090) or (UNPIN0571CG0010 and UNPIN0031CG0080) or (UNPIN0031CG0080).
Subsystem: fatty acid beta-oxidation III (unsaturated, odd number)

- a (2E)-2-enoyl-CoA + H2O -> a 2,3,4-saturated (3S)-3-hydroxyacyl-CoA in the cytosol. (3S)-3-hydroxyacyl-CoA hydro-lyase, encoded by (UNPIN0820CG0050) or (UNPIN0373CG0020) or (UNPIN0114CG0240) or (UNPIN0409CG0130) or (UNPIN0571CG0010 and UNPIN0031CG0080) or (UNPIN0113CG0190) or (UNPIN0031CG0080) or (UNPIN1040CG0070) or (UNPIN0226CG0120) or (UNPIN0538CG0130) or (UNPIN0213CG0230) or (UNPIN0114CG0240 and UNPIN0538CG0130).
Subsystem: unsaturated, even numbered fatty acid beta-oxidation

- an apo-[EntB aryl-carrier protein] + CoA -> a holo-[EntB aryl-carrier protein] + adenosine 3',5'-bisphosphate + H+ in the cytosol. ENTDB-RXN, encoded by UNPIN0327CG0170.
- an apo-[EntF L-seryl-carrier protein] + CoA -> a holo-[EntF L-seryl-carrier protein] + adenosine 3',5'-bisphosphate + H+ in the cytosol. RXN-15889, encoded by UNPIN0327CG0170.
Subsystem: enterobactin biosynthesis

- 17β-estradiol + NADP+ <-> estrone + NADPH + H+ in the cytosol. Estradiol-17beta:NAD+ 17-oxidoreductase, encoded by (UNPIN0223CG0030) or (UNPIN0834CG0100) or (UNPIN0048CG0030 and UNPIN0915CG0060 and UNPIN0915CG0050 and UNPIN0048CG0040 and UNPIN0048CG0010 and UNPIN0048CG0020 and UNPIN0048CG0050) or (UNPIN0037CG0320) or (UNPIN0061CG0330) or (UNPIN0223CG0020) or (UNPIN0253CG0310).
Subsystem: estradiol biosynthesis I (via estrone)

- long chain polyphosphate + H2O -> long chain polyphosphate + phosphate in the cytosol. Polyphosphate phosphohydrolase, encoded by (UNPIN0362CG0060) or (UNPIN0298CG0100).
- ATP + long chain polyphosphate <-> ADP + long chain polyphosphate in the cytosol. polyphosphate kinase, encoded by (UNPIN0336CG0070) or (UNPIN0080CG0180).
Subsystem: polyphosphate metabolism

- ATP + riboflavin -> FMN + ADP + H+ in the cytosol. ATP:riboflavin 5'-phosphotransferase, encoded by (UNPIN3568CG0010 and UNPIN0020CG0690) or (UNPIN0152CG0060 and UNPIN0152CG0050) or (UNPIN0152CG0050) or (UNPIN0152CG0060 and UNPIN0152CG0050 and UNPIN3568CG0010 and UNPIN0020CG0690) or (UNPIN0001CG0660).
- FMN + ATP + H+ <-> FAD + diphosphate in the cytosol. ATP:FMN adenylyltransferase, encoded by (UNPIN0231CG0030) or (UNPIN0245CG0230 and UNPIN0118CG0010) or (UNPIN0152CG0060 and UNPIN0152CG0050) or (UNPIN0231CG0030 and UNPIN0245CG0230 and UNPIN0118CG0010) or (UNPIN0152CG0050) or (UNPIN3568CG0010 and UNPIN0020CG0690) or (UNPIN0152CG0060 and UNPIN0152CG0050 and UNPIN3568CG0010 and UNPIN0020CG0690) or (UNPIN0001CG0660).
Subsystem: flavin biosynthesis IV (mammalian)

- (2E,6E)-farnesyl diphosphate + 3-methylbut-3-en-1-yl diphosphate -> geranylgeranyl diphosphate + diphosphate in the cytosol. trans,trans-Farnesyl-diphosphate:isopentenyl-diphosphate, encoded by (UNPIN0121CG0040) or (UNPIN3764CG0010 and UNPIN1520CG0040 and UNPIN0963CG0050) or (UNPIN0253CG0120) or (UNPIN0007CG0270) or (UNPIN0471CG0150) or (UNPIN0385CG0040) or (UNPIN1520CG0040 and UNPIN0963CG0050) or (UNPIN3764CG0010) or (UNPIN0001CG1430).
Subsystem: fusicoccin A biosynthesis

- (2E,6E)-farnesyl diphosphate + 3-methylbut-3-en-1-yl diphosphate -> geranylgeranyl diphosphate + diphosphate in the cytosol. trans,trans-Farnesyl-diphosphate:isopentenyl-diphosphate, encoded by (UNPIN0121CG0040) or (UNPIN3764CG0010 and UNPIN1520CG0040 and UNPIN0963CG0050) or (UNPIN0253CG0120) or (UNPIN0007CG0270) or (UNPIN0471CG0150) or (UNPIN0385CG0040) or (UNPIN1520CG0040 and UNPIN0963CG0050) or (UNPIN3764CG0010) or (UNPIN0001CG1430).
Subsystem: ophiobolin F biosynthesis

- geranyl diphosphate + 3-methylbut-3-en-1-yl diphosphate -> (2E,6E)-farnesyl diphosphate + diphosphate in the cytosol. Geranyl-diphosphate:isopentenyl-diphosphate geranyltrans-transferase, encoded by (UNPIN0020CG0610) or (UNPIN0253CG0120) or (UNPIN3764CG0010 and UNPIN1520CG0040 and UNPIN0963CG0050) or (UNPIN0001CG1430) or (UNPIN0020CG0610 and UNPIN0020CG0600) or (UNPIN3764CG0010) or (UNPIN1520CG0040 and UNPIN0963CG0050) or (UNPIN0815CG0070).
- (2E,6E)-farnesyl diphosphate + 3-methylbut-3-en-1-yl diphosphate -> geranylgeranyl diphosphate + diphosphate in the cytosol. trans,trans-Farnesyl-diphosphate:isopentenyl-diphosphate, encoded by (UNPIN0121CG0040) or (UNPIN3764CG0010 and UNPIN1520CG0040 and UNPIN0963CG0050) or (UNPIN0253CG0120) or (UNPIN0007CG0270) or (UNPIN0471CG0150) or (UNPIN0385CG0040) or (UNPIN1520CG0040 and UNPIN0963CG0050) or (UNPIN3764CG0010) or (UNPIN0001CG1430).
Subsystem: methyl phomopsenoate biosynthesis

- (2E,6E)-farnesyl diphosphate + 3-methylbut-3-en-1-yl diphosphate -> geranylgeranyl diphosphate + diphosphate in the cytosol. trans,trans-Farnesyl-diphosphate:isopentenyl-diphosphate, encoded by (UNPIN0121CG0040) or (UNPIN3764CG0010 and UNPIN1520CG0040 and UNPIN0963CG0050) or (UNPIN0253CG0120) or (UNPIN0007CG0270) or (UNPIN0471CG0150) or (UNPIN0385CG0040) or (UNPIN1520CG0040 and UNPIN0963CG0050) or (UNPIN3764CG0010) or (UNPIN0001CG1430).
Subsystem: geranylgeranyl diphosphate biosynthesis

- (2E,6E)-farnesyl diphosphate + 3-methylbut-3-en-1-yl diphosphate -> geranylgeranyl diphosphate + diphosphate in the cytosol. trans,trans-Farnesyl-diphosphate:isopentenyl-diphosphate, encoded by (UNPIN0121CG0040) or (UNPIN3764CG0010 and UNPIN1520CG0040 and UNPIN0963CG0050) or (UNPIN0253CG0120) or (UNPIN0007CG0270) or (UNPIN0471CG0150) or (UNPIN0385CG0040) or (UNPIN1520CG0040 and UNPIN0963CG0050) or (UNPIN3764CG0010) or (UNPIN0001CG1430).
Subsystem: brassicicene C biosynthesis

- (2E,6E)-farnesyl diphosphate + 3-methylbut-3-en-1-yl diphosphate -> geranylgeranyl diphosphate + diphosphate in the cytosol. trans,trans-Farnesyl-diphosphate:isopentenyl-diphosphate, encoded by (UNPIN0121CG0040) or (UNPIN3764CG0010 and UNPIN1520CG0040 and UNPIN0963CG0050) or (UNPIN0253CG0120) or (UNPIN0007CG0270) or (UNPIN0471CG0150) or (UNPIN0385CG0040) or (UNPIN1520CG0040 and UNPIN0963CG0050) or (UNPIN3764CG0010) or (UNPIN0001CG1430).
Subsystem: paspaline biosynthesis

- (2E,6E)-farnesyl diphosphate + 3-methylbut-3-en-1-yl diphosphate -> geranylgeranyl diphosphate + diphosphate in the cytosol. trans,trans-Farnesyl-diphosphate:isopentenyl-diphosphate, encoded by (UNPIN0121CG0040) or (UNPIN3764CG0010 and UNPIN1520CG0040 and UNPIN0963CG0050) or (UNPIN0253CG0120) or (UNPIN0007CG0270) or (UNPIN0471CG0150) or (UNPIN0385CG0040) or (UNPIN1520CG0040 and UNPIN0963CG0050) or (UNPIN3764CG0010) or (UNPIN0001CG1430).
Subsystem: plaunotol biosynthesis

- nitrite + 6 a reduced ferredoxin [iron-sulfur] cluster + 8 H+ -> ammonium + 2 H2O + 6 an oxidized ferredoxin [iron-sulfur] cluster in the cytosol. ammonia:ferredoxin oxidoreductase, encoded by (UNPIN0484CG0020 and UNPIN0735CG0120 and UNPIN0484CG0030) or (UNPIN0484CG0040) or (UNPIN0484CG0030) or (UNPIN0484CG0020 and UNPIN0735CG0120).
Subsystem: nitrate reduction VI (assimilatory)

- H+ + nitrate + NADH -> nitrite + H2O + NAD+ in the cytosol. NADH:nitrate oxidoreductase, encoded by (UNPIN0528CG0020) or (UNPIN1179CG0030 and UNPIN1685CG0030) or (UNPIN0246CG0120).
- nitrite + 6 a reduced ferredoxin [iron-sulfur] cluster + 8 H+ -> ammonium + 2 H2O + 6 an oxidized ferredoxin [iron-sulfur] cluster in the cytosol. ammonia:ferredoxin oxidoreductase, encoded by (UNPIN0484CG0020 and UNPIN0735CG0120 and UNPIN0484CG0030) or (UNPIN0484CG0040) or (UNPIN0484CG0030) or (UNPIN0484CG0020 and UNPIN0735CG0120).
Subsystem: nitrate reduction II (assimilatory)

- 2 a siderophore-bound Fe(III) + NADH -> 2 a siderophore-bound Fe(II) + NAD+ + H+ in the cytosol. NADH:Fe2+ oxidoreductase, encoded by (UNPIN0278CG0150) or (UNPIN1101CG0030) or (UNPIN0361CG0070) or (UNPIN0169CG0020) or (UNPIN0361CG0070 and UNPIN0736CG0030) or (UNPIN0910CG0010 and UNPIN3185CG0010 and UNPIN3745CG0010 and UNPIN1755CG0010 and UNPIN1395CG0010 and UNPIN1052CG0020 and UNPIN0910CG0030 and UNPIN0910CG0040 and UNPIN0368CG0100 and UNPIN1052CG0030 and UNPIN0870CG0050 and UNPIN1556CG0010 and UNPIN1622CG0010 and UNPIN0783CG0010 and UNPIN0368CG0090 and UNPIN1370CG0010) or (UNPIN1101CG0020 and UNPIN1101CG0010) or (UNPIN0169CG0010) or (UNPIN0278CG0150 and UNPIN1101CG0020 and UNPIN1101CG0030 and UNPIN1101CG0010).
- a siderophore-bound Fe(II) + H+ -> a siderophore + Fe2+ in the cytosol. RXN-14960, no gene assigned.
Subsystem: iron reduction and absorption

- prenyl diphosphate + 3-methylbut-3-en-1-yl diphosphate -> geranyl diphosphate + diphosphate in the cytosol. Dimethylallyl-diphosphate:isopentenyl-diphosphate, encoded by (UNPIN0001CG1430) or (UNPIN0007CG0270) or (UNPIN3333CG0010) or (UNPIN0126CG0150) or (UNPIN0087CG0300) or (UNPIN0028CG0230) or (UNPIN0840CG0130) or (UNPIN1905CG0010 and UNPIN2997CG0020) or (UNPIN3764CG0010 and UNPIN1520CG0040 and UNPIN0963CG0050) or (UNPIN0385CG0040) or (UNPIN0020CG0610 and UNPIN0020CG0600) or (UNPIN1160CG0030 and UNPIN1691CG0020) or (UNPIN0815CG0070) or (UNPIN0253CG0120) or (UNPIN0471CG0150) or (UNPIN0575CG0030 and UNPIN1160CG0030 and UNPIN1691CG0020) or (UNPIN0121CG0040) or (UNPIN1646CG0040) or (UNPIN0008CG0090) or (UNPIN0575CG0030) or (UNPIN0020CG0610) or (UNPIN0190CG0020) or (UNPIN3764CG0010) or (UNPIN1520CG0040 and UNPIN0963CG0050) or (UNPIN0134CG0340) or (UNPIN0685CG0050 and UNPIN0685CG0060) or (UNPIN0582CG0020 and UNPIN0392CG0050 and UNPIN0086CG0010 and UNPIN0372CG0030 and UNPIN0001CG0160 and UNPIN2108CG0010 and UNPIN0017CG0550 and UNPIN0034CG0410 and UNPIN1780CG0020 and UNPIN0471CG0060 and UNPIN0250CG0140 and UNPIN0588CG0030 and UNPIN0872CG0010 and UNPIN0448CG0130 and UNPIN1396CG0010 and UNPIN0859CG0010 and UNPIN0049CG0130 and UNPIN2044CG0030 and UNPIN0777CG0010 and UNPIN1116CG0020 and UNPIN0701CG0010 and UNPIN2085CG0010 and UNPIN2533CG0010 and UNPIN1349CG0030 and UNPIN0143CG0240 and UNPIN0366CG0130 and UNPIN0135CG0170 and UNPIN2607CG0010 and UNPIN2436CG0010 and UNPIN0895CG0040 and UNPIN0055CG0250 and UNPIN3611CG0010 and UNPIN2822CG0010 and UNPIN0198CG0030 and UNPIN0106CG0200 and UNPIN0513CG0020 and UNPIN2679CG0010 and UNPIN2494CG0010 and UNPIN1675CG0010 and UNPIN1453CG0030 and UNPIN0111CG0210 and UNPIN1979CG0020 and UNPIN0426CG0030 and UNPIN3473CG0010 and UNPIN0242CG0020 and UNPIN2163CG0010 and UNPIN0570CG0050 and UNPIN0029CG0400 and UNPIN0004CG1020 and UNPIN1516CG0010 and UNPIN0715CG0050 and UNPIN0254CG0170 and UNPIN0220CG0110 and UNPIN1453CG0010 and UNPIN0207CG0100 and UNPIN0698CG0010 and UNPIN1453CG0020 and UNPIN0248CG0150 and UNPIN0050CG0240 and UNPIN2651CG0020 and UNPIN1693CG0010 and UNPIN1623CG0010 and UNPIN1478CG0010 and UNPIN0616CG0020 and UNPIN0027CG0240 and UNPIN1692CG0010 and UNPIN1758CG0020 and UNPIN1414CG0020 and UNPIN0788CG0010 and UNPIN0144CG0100 and UNPIN2074CG0010 and UNPIN1695CG0010 and UNPIN0049CG0020 and UNPIN0933CG0030 and UNPIN0768CG0090 and UNPIN0437CG0080) or (UNPIN0024CG0640) or (UNPIN0288CG0090) or (UNPIN0093CG0120) or (UNPIN2661CG0030 and UNPIN0118CG0390) or (UNPIN0031CG0050) or (UNPIN0028CG0240).
- geranyl diphosphate + 3-methylbut-3-en-1-yl diphosphate -> (2E,6E)-farnesyl diphosphate + diphosphate in the cytosol. Geranyl-diphosphate:isopentenyl-diphosphate geranyltrans-transferase, encoded by (UNPIN0020CG0610) or (UNPIN0253CG0120) or (UNPIN3764CG0010 and UNPIN1520CG0040 and UNPIN0963CG0050) or (UNPIN0001CG1430) or (UNPIN0020CG0610 and UNPIN0020CG0600) or (UNPIN3764CG0010) or (UNPIN1520CG0040 and UNPIN0963CG0050) or (UNPIN0815CG0070).
Subsystem: trans, trans-farnesyl diphosphate biosynthesis

- β-D-fructofuranose + ATP -> H+ + β-D-fructofuranose 6-phosphate + ADP in the cytosol. ATP:D-fructose 6-phosphotransferase, encoded by (UNPIN0005CG0720) or (UNPIN0235CG0180) or (UNPIN0018CG0360) or (UNPIN0021CG0660) or (UNPIN0373CG0240).
Subsystem: sucrose degradation I (sucrose phosphotransferase)

- β-D-fructofuranose + ATP -> H+ + β-D-fructofuranose 6-phosphate + ADP in the cytosol. ATP:D-fructose 6-phosphotransferase, encoded by (UNPIN0005CG0720) or (UNPIN0235CG0180) or (UNPIN0018CG0360) or (UNPIN0021CG0660) or (UNPIN0373CG0240).
Subsystem: sucrose degradation VII (sucrose 3-dehydrogenase)

- 4-aminobutanoate + 2-oxoglutarate <-> L-glutamate + succinate semialdehyde in the cytosol. 4-Aminobutanoate:2-oxoglutarate aminotransferase, encoded by UNPIN0615CG0030.
- succinate semialdehyde + NADP+ + H2O -> succinate + NADPH + 2 H+ in the cytosol. Succinate-semialdehyde:NADP+ oxidoreductase, encoded by UNPIN0017CG0270.
Subsystem: 4-aminobutanoate degradation II

- 4-aminobutanoate + 2-oxoglutarate <-> L-glutamate + succinate semialdehyde in the cytosol. 4-Aminobutanoate:2-oxoglutarate aminotransferase, encoded by UNPIN0615CG0030.
- succinate semialdehyde + H2O + NAD+ -> succinate + NADH + 2 H+ in the cytosol. Succinate-semialdehyde:NAD+ oxidoreductase, encoded by UNPIN0017CG0270.
Subsystem: 4-aminobutanoate degradation I

- 4-aminobutanoate + 2-oxoglutarate <-> L-glutamate + succinate semialdehyde in the cytosol. 4-Aminobutanoate:2-oxoglutarate aminotransferase, encoded by UNPIN0615CG0030.
- succinate semialdehyde + NAD(P)+ + H2O -> NAD(P)H + succinate + 2 H+ in the cytosol. Succinate-semialdehyde:NAD+ oxidoreductase, encoded by UNPIN0017CG0270.
Subsystem: 4-aminobutanoate degradation III

- 4-aminobutanoate + 2-oxoglutarate <-> L-glutamate + succinate semialdehyde in the cytosol. 4-Aminobutanoate:2-oxoglutarate aminotransferase, encoded by UNPIN0615CG0030.
- H2O + L-glutamate + NAD+ <-> 2-oxoglutarate + ammonium + NADH + H+ in the cytosol. L-Glutamate:NAD+ oxidoreductase (deaminating), encoded by (UNPIN1794CG0010 and UNPIN0612CG0030) or (UNPIN0723CG0020 and UNPIN0033CG0450) or (UNPIN1794CG0010).
Subsystem: 4-aminobutanoate degradation V

- L-galactono-1,4-lactone + 2 an oxidized c-type cytochrome -> L-ascorbate + 2 a reduced c-type cytochrome + 3 H+ in the cytosol. GLDHase, encoded by (UNPIN0008CG0580) or (UNPIN0037CG0380 and UNPIN0037CG0390 and UNPIN0037CG0400) or (UNPIN0262CG0090) or (UNPIN0037CG0390 and UNPIN0037CG0400) or (UNPIN0037CG0380).
- D-galactopyranuronate <-> aldehydo-D-galacturonate in the cytosol. RXN-14753, no gene assigned.
Subsystem: L-ascorbate biosynthesis VII (plants, D-galacturonate pathway)

- a lactotetraosylceramide + GDP-β-L-fucose -> a III2-α-fucosyllactotetraosylceramide + GDP + H+ in the cytosol. GDP fucose-lactose fucosyltransferase, encoded by UNPIN2148CG0010 and UNPIN2148CG0020 and UNPIN0835CG0010.
- UDP-α-D-galactose + a β-D-glucosyl-N-acylsphingosine -> a lactosylceramide + H+ + UDP in the cytosol. 1-4 galactosyltransferase, encoded by UNPIN0417CG0020 and UNPIN0269CG0140.
Subsystem: lacto-series glycosphingolipids biosynthesis

- a homogalacturonan + H2O -> a homogalacturonan + D-galactopyranuronate in the cytosol. Poly(1,4-alpha-D-galacturonate) galacturonohydrolase, encoded by UNPIN0157CG0020.
- D-galactopyranuronate <-> aldehydo-D-galacturonate in the cytosol. RXN-14753, no gene assigned.
Subsystem: pectin degradation II

- a 5,10-methenyltetrahydrofolate + H2O <-> an N10-formyltetrahydrofolate + H+ in the cytosol. 5,10-Methenyltetrahydrofolate 5-hydrolase(decyclizing), encoded by (UNPIN0958CG0040) or (UNPIN0681CG0010) or (UNPIN0958CG0040 and UNPIN2076CG0020 and UNPIN0362CG0150) or (UNPIN2076CG0020) or (UNPIN0372CG0060).
- an N10-formyltetrahydrofolate + N1-(5-phospho-β-D-ribosyl)glycinamide <-> a tetrahydrofolate + N2-formyl-N1-(5-phospho-β-D-ribosyl)glycinamide + H+ in the cytosol. 10-Formyltetrahydrofolate:5'-phosphoribosylglycinamide, encoded by UNPIN0010CG0300.
Subsystem: tetrahydrofolate salvage from 5,10-methenyltetrahydrofolate

- GDP-α-D-mannose -> GDP-4-dehydro-α-D-rhamnose + H2O in the cytosol. GDPmannose 4,6-hydro-lyase, encoded by (UNPIN0151CG0110) or (UNPIN0098CG0150) or (UNPIN0098CG0150 and UNPIN0151CG0110).
- GDP-4-dehydro-α-D-rhamnose + NAD(P)H + H+ -> GDP-α-D-rhamnose + NAD(P)+ in the cytosol. GDP-6-deoxy-D-mannose:NAD+ 4-oxidoreductase, encoded by predicted_S_promiscuus_M_contig2_4752_1_vs_LG05;predicted_P_lacustris_contig142_2931_1_vs_LG05;predicted_F_serratus_M_contig253_8113_1_vs_LG05;predicted_C_linearis_contig42_10416_1_vs_LG05;predicted_E_crouaniorum_2c_M_contig51_14530_1_vs_LG05;predicted_E_siliculosus_1a_M_contig87_16755_1_vs_LG05;predicted_Ecto_sp6_S_contig68_15741_1_vs_LG05;predicted_gene_592043_vs_LG05;predicted_EGB08073_vs_LG05;predicted_P_fluviatile_contig2_3939_1_vs_LG05;predicted_Ec_01_003130_1_vs_LG05;predicted_S_ischiensis_contig2_5590_1_vs_LG05;predicted_E_fasciculatus_M_contig16_4465_1_vs_LG05;predicted_D_herbacea_M_contig265_7158_1_vs_LG05;predicted_PYU1_T007874_vs_LG05;predicted_A_nodosum_M_contig1139_18_2_vs_LG05;predicted_PITG_14642T0_vs_LG05;predicted_S_latissima_F_contig1707_4660_1_vs_LG05;predicted_D_dichotoma_M_contig1443_3247_1_vs_LG05.
Subsystem: GDP-D-rhamnose biosynthesis

- GDP-α-D-mannose -> GDP-4-dehydro-α-D-rhamnose + H2O in the cytosol. GDPmannose 4,6-hydro-lyase, encoded by (UNPIN0151CG0110) or (UNPIN0098CG0150) or (UNPIN0098CG0150 and UNPIN0151CG0110).
- GDP-4-dehydro-α-D-rhamnose + NAD(P)H + H+ -> GDP-6-deoxy-α-D-talose + NAD(P)+ in the cytosol. GDP-6-deoxy-D-talose:NAD+ 4-oxidoreductase, encoded by predicted_S_promiscuus_M_contig2_4752_1_vs_LG05;predicted_P_lacustris_contig142_2931_1_vs_LG05;predicted_F_serratus_M_contig253_8113_1_vs_LG05;predicted_C_linearis_contig42_10416_1_vs_LG05;predicted_E_crouaniorum_2c_M_contig51_14530_1_vs_LG05;predicted_E_siliculosus_1a_M_contig87_16755_1_vs_LG05;predicted_Ecto_sp6_S_contig68_15741_1_vs_LG05;predicted_gene_592043_vs_LG05;predicted_EGB08073_vs_LG05;predicted_P_fluviatile_contig2_3939_1_vs_LG05;predicted_Ec_01_003130_1_vs_LG05;predicted_S_ischiensis_contig2_5590_1_vs_LG05;predicted_E_fasciculatus_M_contig16_4465_1_vs_LG05;predicted_D_herbacea_M_contig265_7158_1_vs_LG05;predicted_PYU1_T007874_vs_LG05;predicted_A_nodosum_M_contig1139_18_2_vs_LG05;predicted_PITG_14642T0_vs_LG05;predicted_S_latissima_F_contig1707_4660_1_vs_LG05;predicted_D_dichotoma_M_contig1443_3247_1_vs_LG05.
Subsystem: GDP-6-deoxy-D-talose biosynthesis

- GDP-α-D-mannose + 2 NAD+ + H2O -> 3 H+ + GDP-α-D-mannuronate + 2 NADH in the cytosol. GDP-D-mannose:NAD+ 6-oxidoreductase, encoded by UNPIN0603CG0040 and UNPIN0066CG0090.
- mannuronan -> alginate in the cytosol. RXN-9839, encoded by (UNPIN0428CG0030) or (UNPIN0212CG0100 and UNPIN0212CG0090) or (UNPIN0212CG0160 and UNPIN1540CG0010 and UNPIN0212CG0150) or (UNPIN1205CG0020 and UNPIN0732CG0050) or (UNPIN1234CG0010 and UNPIN2322CG0030) or (UNPIN1210CG0050 and UNPIN0019CG0160) or (UNPIN3452CG0010 and UNPIN0076CG0120).
Subsystem: alginate biosynthesis II (bacterial)

- GDP-α-D-mannose + 2 NAD+ + H2O -> 3 H+ + GDP-α-D-mannuronate + 2 NADH in the cytosol. GDP-D-mannose:NAD+ 6-oxidoreductase, encoded by UNPIN0603CG0040 and UNPIN0066CG0090.
- mannuronan -> alginate in the cytosol. RXN-9839, encoded by (UNPIN0428CG0030) or (UNPIN0212CG0100 and UNPIN0212CG0090) or (UNPIN0212CG0160 and UNPIN1540CG0010 and UNPIN0212CG0150) or (UNPIN1205CG0020 and UNPIN0732CG0050) or (UNPIN1234CG0010 and UNPIN2322CG0030) or (UNPIN1210CG0050 and UNPIN0019CG0160) or (UNPIN3452CG0010 and UNPIN0076CG0120).
Subsystem: alginate biosynthesis I (algal)

- GDP-α-D-mannose -> GDP-4-dehydro-α-D-rhamnose + H2O in the cytosol. GDPmannose 4,6-hydro-lyase, encoded by (UNPIN0151CG0110) or (UNPIN0098CG0150) or (UNPIN0098CG0150 and UNPIN0151CG0110).
Subsystem: GDP-L-colitose biosynthesis

- GDP-α-D-mannose -> GDP-4-dehydro-α-D-rhamnose + H2O in the cytosol. GDPmannose 4,6-hydro-lyase, encoded by (UNPIN0151CG0110) or (UNPIN0098CG0150) or (UNPIN0098CG0150 and UNPIN0151CG0110).
Subsystem: GDP-D-perosamine biosynthesis

- GDP-α-D-mannose -> GDP-4-dehydro-α-D-rhamnose + H2O in the cytosol. GDPmannose 4,6-hydro-lyase, encoded by (UNPIN0151CG0110) or (UNPIN0098CG0150) or (UNPIN0098CG0150 and UNPIN0151CG0110).
Subsystem: GDP-mycosamine biosynthesis

- GDP-α-D-mannose -> GDP-4-dehydro-α-D-rhamnose + H2O in the cytosol. GDPmannose 4,6-hydro-lyase, encoded by (UNPIN0151CG0110) or (UNPIN0098CG0150) or (UNPIN0098CG0150 and UNPIN0151CG0110).
Subsystem: GDP-L-fucose biosynthesis I (from GDP-D-mannose)

- GDP-α-D-mannose -> GDP-4-dehydro-α-D-rhamnose + H2O in the cytosol. GDPmannose 4,6-hydro-lyase, encoded by (UNPIN0151CG0110) or (UNPIN0098CG0150) or (UNPIN0098CG0150 and UNPIN0151CG0110).
Subsystem: GDP-N-formyl-alpha-D-perosamine biosynthesis

- GDP-α-D-mannose -> GDP-4-dehydro-α-D-rhamnose + H2O in the cytosol. GDPmannose 4,6-hydro-lyase, encoded by (UNPIN0151CG0110) or (UNPIN0098CG0150) or (UNPIN0098CG0150 and UNPIN0151CG0110).
Subsystem: PWY-8225

- UTP + α-D-glucopyranose 1-phosphate + H+ <-> UDP-α-D-glucose + diphosphate in the cytosol. UTP:glucose-1-phosphate uridylyltransferase, encoded by (UNPIN0434CG0020) or (UNPIN0127CG0190) or (UNPIN2665CG0030) or (UNPIN0566CG0020) or (UNPIN0370CG0120) or (UNPIN0421CG0040) or (UNPIN0032CG0700) or (UNPIN0552CG0080) or (UNPIN0013CG0650) or (UNPIN0370CG0120 and UNPIN0127CG0190).
- α-D-glucopyranose 1-phosphate <-> D-glucopyranose 6-phosphate in the cytosol. phosphoglucomutase, encoded by (UNPIN0584CG0030) or (UNPIN0354CG0180) or (UNPIN0421CG0040) or (UNPIN2665CG0030) or (UNPIN0767CG0040) or (UNPIN0032CG0370) or (UNPIN0407CG0020).
Subsystem: UDP-alpha-D-glucose biosynthesis I